Biotin biosynthesis in Shimazuella alba

Class: Cofactor biosynthesis. Proteins placed by automatic annotation (unreviewed entries).

Sub-pathway: 7,8-diaminononanoate from 8-amino-7-oxononanoate (SAM route)
Step 1 of 1: adenosylmethionine--8-amino-7-oxononanoate transaminase (EC 2.6.1.62). Genes: bioA (GSM42_04070, A0A6I4VPE4)
  (8S)-8-amino-7-oxononanoate + S-adenosyl-L-methionine = S-adenosyl-4-methylsulfanyl-2-oxobutanoate + (7R,8S)-7,8-diammoniononanoate [RHEA:16861]

Sub-pathway: biotin from 7,8-diaminononanoate
Step 1 of 2: dethiobiotin synthase (EC 6.3.3.3). Genes: bioD (GSM42_04075, A0A6I4VWS9)
  (7R,8S)-7,8-diammoniononanoate + CO2 + ATP = (4R,5S)-dethiobiotin + ADP + phosphate + 3 H(+) [RHEA:15805]
  (7R,8S)-8-amino-7-(carboxyamino)nonanoate + ATP = (4R,5S)-dethiobiotin + ADP + phosphate + H(+) [RHEA:63684]
Step 2 of 2: biotin synthase (EC 2.8.1.6). Genes: bioB (GSM42_04080, A0A6I4VRM6)
  (4R,5S)-dethiobiotin + (sulfur carrier)-SH + 2 reduced [2Fe-2S]-[ferredoxin] + 2 S-adenosyl-L-methionine = (sulfur carrier)-H + biotin + 2 5'-deoxyadenosine + 2 L-methionine + 2 oxidized [2Fe-2S]-[ferredoxin] [RHEA:22060]

Not placed at a step:
Member: malonyl-[acyl-carrier protein] O-methyltransferase (EC 2.1.1.197). Genes: bioC (GSM42_04095, A0A6I4VR90)
  malonyl-[ACP] + S-adenosyl-L-methionine = malonyl-[ACP] methyl ester + S-adenosyl-L-homocysteine [RHEA:17105]
Member: 8-amino-7-oxononanoate synthase (EC 2.3.1.47). Genes: bioF (GSM42_04085, A0A6I4VSM9)
  6-carboxyhexanoyl-[ACP] + L-alanine + H(+) = (8S)-8-amino-7-oxononanoate + holo-[ACP] + CO2 [RHEA:42288]
